# Carbon fixation pathways in prokaryotes - Salipiger bruguierae H15
KEGG pathway sbru00720
Organism: Salipiger bruguierae H15
The steps and any description are KEGG's general ones. This genome's genes are matched to them by orthology.
Only part of this genome's gene assignments is listed here.
Class: Metabolism > Energy metabolism

Reactions:
Acetyl-CoA => Malonyl-CoA. ATP + Acetyl-CoA + HCO3- <=> ADP + Orthophosphate + Malonyl-CoA (R00742, EC 6.4.1.2). Catalysed by acetyl-CoA carboxylase, biotin carboxylase subunit: accC (PVT71_01755); acetyl-CoA carboxylase carboxyl transferase subunit beta: accD (PVT71_04790).
(R)-Methylmalonyl-CoA <=> Succinyl-CoA (R00833, EC 5.4.99.2). Catalysed by methylmalonyl-CoA mutase: scpA (PVT71_19185).
Fumarate <=> (S)-Malate. (S)-Malate <=> Fumarate + H2O (R01082, EC 4.2.1.2). Catalysed by fumarate hydratase, class II: fumC (PVT71_13855).
Succinate => Succinyl-CoA. ATP + Succinate + CoA <=> ADP + Orthophosphate + Succinyl-CoA (R00405, EC 6.2.1.5). Catalysed by succinyl-CoA synthetase alpha subunit: sucD (PVT71_03080); succinyl-CoA synthetase beta subunit: sucC (PVT71_03075).
